Heme O biosynthesis in Nonlabens xylanidelens

Class: Porphyrin-containing compound metabolism. Proteins placed by automatic annotation (unreviewed entries).

Sub-pathway: heme O from protoheme
Step 1 of 1: heme o synthase (EC 2.5.1.141). Genes: ctaB (LY01_00631, A0A2S6IRZ1)
  heme b + (2E,6E)-farnesyl diphosphate + H2O = Fe(II)-heme o + diphosphate [RHEA:28070]
